Organism: Pisum sativum

Inferred computationally, by protein orthology, from the curated rice pathway; names of forms and residue numbers follow that pathway's proteins.

Steps, following the curated links (steps without a link are placed after those that make their inputs):

(1) Conversion of allantoin to allantoate
Equation: H2O + allantoin [endoplasmic reticulum lumen] => allantoate [endoplasmic reticulum lumen]
Enzyme or catalyst: Psat1g206560 [endoplasmic reticulum lumen], allantoinase activity (EC 3.5.2.5)
Where:
  allantoate = allantoic acid
Next: step 2

(2) Conversion of allantoate to ureidoglycine
Equation: H2O + allantoate [endoplasmic reticulum lumen] => S-ureidoglycine [endoplasmic reticulum lumen] + CO2 [endoplasmic reticulum lumen] + NH4+ [endoplasmic reticulum lumen]
Enzyme or catalyst: Psat1g150280 [endoplasmic reticulum lumen], allantoate deiminase activity (EC 3.5.3.9)
Where:
  S-ureidoglycine = (S)-2-ureidoglycine zwitterion
Next: step 3

(3) Conversion of ureidoglycine to ureidoglycolate
Equation: S-ureidoglycine [endoplasmic reticulum lumen] + H2O => S-(-)-Ureidoglycolate [endoplasmic reticulum lumen] + NH4+ [endoplasmic reticulum lumen]
Enzyme or catalyst: Psat4g076080 [endoplasmic reticulum lumen], ureidoglycine aminohydrolase activity (EC 3.5.3.26)
Where:
  S-(-)-Ureidoglycolate = (-)-ureidoglycolic acid
Next: step 4

(4) Conversion of ureidoglycolate to glyoxylate
Equation: H2O + S-(-)-Ureidoglycolate [endoplasmic reticulum lumen] => glyoxylate [endoplasmic reticulum lumen] + CO2 [endoplasmic reticulum lumen] + NH4+ [endoplasmic reticulum lumen]
Enzyme or catalyst: Psat6g125320 [endoplasmic reticulum lumen], ureidoglycolate hydrolase activity (EC 3.5.1.116)
Where:
  glyoxylate = glyoxylic acid
Next: step 5

(5) Conversion of glyoxylate to 2-hydroxy-3-oxopropanoic acid
Equation: glyoxylate => 2-hydroxy-3-oxopropanoic acid + CO2
Location: plastid stroma
Enzyme or catalyst: Homologues of tartronate-semialdehyde synthase, tartronate-semialdehyde synthase activity (EC 4.1.1.47)
Where:
  Homologues of tartronate-semialdehyde synthase = any of Psat3g125480, Psat0s3493g0080, Psat3g125520, Psat0s3493g0120

(6) Conversion of glycerate to 3-phosphoglycerate
Equation: D-glycerate + ATP => ADP + 3PG
Location: plastid stroma
Enzyme or catalyst: Psat5g299520 [chloroplast], glycerate kinase activity (EC 2.7.1.31)
Where:
  D-glycerate = D-glyceric acid
  3PG = 3-phosphonato-D-glycerate(3-)

Members (9): Psat0s3493g0080, Psat0s3493g0120, Psat1g150280, Psat1g206560, Psat3g125480, Psat3g125520, Psat4g076080, Psat5g299520, Psat6g125320

Name of the pathway: Allantoin degradation
Plant Reactome R-PSA-1119502; GO: allantoin catabolic process (GO:0000256)

Part of: Amine and polyamine biosynthesis